Organism: Pirellulimonas nuda Pla175, genome GCF_007750855.1 (Planctomycetota); 7 of 12 orthologous groups of one pathway present.

- RlmK, 23S rRNA G2069 N7-methylase RlmK or C1962 C5-methylase RlmI (COG1092; EC 2.1.1.264): Pla175_RS03290 (WP_145281270.1, 290 aa), Pla175_RS08165 (WP_145283017.1, 749 aa), Pla175_RS10240 (WP_145283869.1, 396 aa)
  guanosine(2069) in 23S rRNA + S-adenosyl-L-methionine = N(2)-methylguanosine(2069) in 23S rRNA + S-adenosyl-L-homocysteine + H(+)
- RlmL, 23S rRNA G2445 N2-methylase RlmL (COG0116; EC 2.1.1.173): Pla175_RS08165 (WP_145283017.1, 749 aa)
  guanosine(2445) in 23S rRNA + S-adenosyl-L-methionine = N(2)-methylguanosine(2445) in 23S rRNA + S-adenosyl-L-homocysteine + H(+)
- RlmM, 23S rRNA C2498 (ribose-2'-O)-methylase RlmM (COG2933; EC 2.1.1.186): Pla175_RS17005 (WP_145287776.1, 370 aa)
  cytidine(2498) in 23S rRNA + S-adenosyl-L-methionine = 2'-O-methylcytidine(2498) in 23S rRNA + S-adenosyl-L-homocysteine + H(+)
- RlmN, 23S rRNA A2503 and tRNA A37 adenine C2-methylase RlmN (COG0820; EC 2.1.1.192): Pla175_RS01095 (WP_145280476.1, 350 aa), Pla175_RS02635 (WP_231954139.1, 358 aa)
  (1) adenosine(2503) in 23S rRNA + 2 reduced [2Fe-2S]-[ferredoxin] + 2 S-adenosyl-L-methionine = 2-methyladenosine(2503) in 23S rRNA + 5'-deoxyadenosine + L-methionine + 2 oxidized [2Fe-2S]-[ferredoxin] + S-adenosyl-L-homocysteine. (2) adenosine(37) in tRNA + 2 reduced [2Fe-2S]-[ferredoxin] + 2 S-adenosyl-L-methionine = 2-methyladenosine(37) in tRNA + 5'-deoxyadenosine + L-methionine + 2 oxidized [2Fe-2S]-[ferredoxin] + S-adenosyl-L-homocysteine
- RlhA, 23S rRNA C2501 and tRNA U34 5'-hydroxylation protein RlhA/YrrN/YrrO (COG0826): Pla175_RS25275 (WP_145291856.1, 842 aa)
- RluA, 23S rRNA- or tRNA-specific pseudouridine synthase RluA (COG0564; EC 5.4.99.28;EC 5.4.99.29): Pla175_RS10400 (WP_145283923.1, 235 aa), Pla175_RS19690 (WP_145289381.1, 225 aa), Pla175_RS22525 (WP_145290994.1, 329 aa)
  uridine(32) in tRNA = pseudouridine(32) in tRNA; uridine(746) in 23S rRNA = pseudouridine(746) in 23S rRNA
- YhaM, 23S rRNA maturation 3'-5' exoribonuclease YhaM (COG3481): Pla175_RS04250 (WP_145281451.1, 324 aa), Pla175_RS06215 (WP_145282191.1, 345 aa)
Not found in this genome: RlmE (COG0293), RlmF (COG3129), RlmH (COG1576), RlmJ (COG2961), MrnC (COG1939)

Pathway or system: 23S rRNA modification.
